A KEGG organism pathway
Organism: Zerene cesonia (dogface butterfly) (Eukaryotes > Animals > Insects > Lepidoptera)
Genes are placed on KEGG's reference pathway by orthology. The organism may not use every step.

Reaction sequence 1
(1) Octanoyl-[acp] => [Glycine cleavage system H]-N6-octanoyl-L-lysine. Octanoyl-[acp] + Glycine cleavage system H <=> [Glycine cleavage system H]-N6-octanoyl-L-lysine + Acyl-carrier protein (R12428, EC 2.3.1.181). Catalysed by lipoyl(octanoyl) transferase 2: Lipt2 (119830523).
(2) [Glycine cleavage system H]-N6-octanoyl-L-lysine => Dihydrolipoylprotein. [Glycine cleavage system H]-N6-octanoyl-L-lysine + [Fe-S] cluster scaffold protein carrying a [4Fe-4S]2+ cluster + 2 S-Adenosyl-L-methionine + 2 Reduced [2Fe-2S] ferredoxin + 8 H+ <=> Dihydrolipoylprotein + [Fe-S] cluster scaffold protein + 2 Hydrogen sulfide + 4 Fe2+ + 2 L-Methionine + 2 5'-Deoxyadenosine + 2 Oxidized [2Fe-2S] ferredoxin (R12424, EC 2.8.1.8). Catalysed by lipoyl synthase: Las (119833628).
(3) Dihydrolipoylprotein => Enzyme N6-(dihydrolipoyl)lysine. Dihydrolipoylprotein + Lipoyl-carrier protein E2 <=> Glycine cleavage system H + Enzyme N6-(dihydrolipoyl)lysine (R12432, EC 2.3.1.204). Catalysed by lipoyltransferase 1: Lipt1 (119829267).

Reaction sequence 2
(1) Octanoyl-[acp] => [Lipoyl-carrier protein E2]-N6-octanoyl-L-lysine. Octanoyl-[acp] + Lipoyl-carrier protein E2 <=> [Lipoyl-carrier protein E2]-N6-octanoyl-L-lysine + Acyl-carrier protein (R12427, EC 2.3.1.181). Catalysed by lipoyltransferase 1: Lipt1.
(2) [Lipoyl-carrier protein E2]-N6-octanoyl-L-lysine => Enzyme N6-(dihydrolipoyl)lysine. [Lipoyl-carrier protein E2]-N6-octanoyl-L-lysine + [Fe-S] cluster scaffold protein carrying a [4Fe-4S]2+ cluster + 2 S-Adenosyl-L-methionine + 2 Reduced [2Fe-2S] ferredoxin + 8 H+ <=> Enzyme N6-(dihydrolipoyl)lysine + [Fe-S] cluster scaffold protein + 2 Hydrogen sulfide + 4 Fe2+ + 2 L-Methionine + 2 5'-Deoxyadenosine + 2 Oxidized [2Fe-2S] ferredoxin (R12423, EC 2.8.1.8). Catalysed by lipoyl synthase: Las.
(3) From the substrate of step 1: Octanoyl-[acp] => [Glycine cleavage system H]-N6-octanoyl-L-lysine. Reaction R12428 (Lipt2), as in step 1 of reaction sequence 1.
(4) [Glycine cleavage system H]-N6-octanoyl-L-lysine => Dihydrolipoylprotein. Reaction R12424 (Las), as in step 2 of reaction sequence 1.

Reaction sequence 3 (genes listed for only part of it)
(1) Glycine + Lipoylprotein <=> [Protein]-S8-aminomethyldihydrolipoyllysine + CO2 (R03425, EC 1.4.4.2). Catalysed by glycine cleavage system P protein (glycine dehydrogenase): 119831298.
(2) [Protein]-S8-aminomethyldihydrolipoyllysine + Tetrahydrofolate <=> Dihydrolipoylprotein + 5,10-Methylenetetrahydrofolate + Ammonia (R04125, EC 2.1.2.10). Catalysed by glycine cleavage system T protein (aminomethyltransferase): 119828910.
(3) Dihydrolipoylprotein <=> Lipoylprotein. Reaction R03815. No gene is listed for this step.
(4) From the substrate of step 2: Glycine + Tetrahydrofolate => Ammonia + 5,10-Methylenetetrahydrofolate. Glycine + Tetrahydrofolate + NAD+ <=> 5,10-Methylenetetrahydrofolate + Ammonia + CO2 + NADH + H+ (R01221, EC 1.4.1.27). Catalysed by glycine cleavage system P protein (glycine dehydrogenase): 119831298; glycine cleavage system T protein (aminomethyltransferase): 119828910; glycine cleavage system H protein: 119835645, 119840823.

Further reactions
* Pyruvate + Thiamin diphosphate => 2-(alpha-Hydroxyethyl)thiamine diphosphate. Pyruvate + Thiamin diphosphate <=> 2-(alpha-Hydroxyethyl)thiamine diphosphate + CO2 (R00014, EC 1.2.4.1). Catalysed by pyruvate dehydrogenase E1 component subunit alpha: L(b002) (119837314); pyruvate dehydrogenase E1 component subunit beta: Pdhb (119838263).
* 2-(alpha-Hydroxyethyl)thiamine diphosphate + Enzyme N6-(lipoyl)lysine <=> [Dihydrolipoyllysine-residue acetyltransferase] S-acetyldihydrolipoyllysine + Thiamin diphosphate (R03270, EC 1.2.4.1). Catalysed by pyruvate dehydrogenase E1 component subunit alpha: L(b002); pyruvate dehydrogenase E1 component subunit beta: Pdhb.
* [Dihydrolipoyllysine-residue acetyltransferase] S-acetyldihydrolipoyllysine => Acetyl-CoA + Enzyme N6-(dihydrolipoyl)lysine. Acetyl-CoA + Enzyme N6-(dihydrolipoyl)lysine <=> CoA + [Dihydrolipoyllysine-residue acetyltransferase] S-acetyldihydrolipoyllysine (R02569, EC 2.3.1.12). Catalysed by pyruvate dehydrogenase E2 component (dihydrolipoyllysine-residue acetyltransferase): muc (119839970).
* Links Enzyme N6-(dihydrolipoyl)lysine + 2-Methylpropanoyl-CoA and [Dihydrolipoyllysine-residue (2-methylpropanoyl)transferase] S-(2-methylpropanoyl)dihydrolipoyllysine. 2-Methylpropanoyl-CoA + Enzyme N6-(dihydrolipoyl)lysine <=> CoA + [Dihydrolipoyllysine-residue (2-methylpropanoyl)transferase] S-(2-methylpropanoyl)dihydrolipoyllysine (R02662, EC 2.3.1.168). Catalysed by 2-oxoisovalerate dehydrogenase E2 component (dihydrolipoyl transacylase): Dbct (119831522).
* Links Enzyme N6-(dihydrolipoyl)lysine + (S)-2-Methylbutanoyl-CoA and [Dihydrolipoyllysine-residue (2-methylpropanoyl)transferase] S-(2-methylbutanoyl)dihydrolipoyllysine. (S)-2-Methylbutanoyl-CoA + Enzyme N6-(dihydrolipoyl)lysine <=> CoA + [Dihydrolipoyllysine-residue (2-methylpropanoyl)transferase] S-(2-methylbutanoyl)dihydrolipoyllysine (R03174, EC 2.3.1.168). Catalysed by 2-oxoisovalerate dehydrogenase E2 component (dihydrolipoyl transacylase): Dbct.
* Links Enzyme N6-(dihydrolipoyl)lysine + 3-Methylbutanoyl-CoA and [Dihydrolipoyllysine-residue (2-methylpropanoyl)transferase] S-(3-methylbutanoyl)dihydrolipoyllysine. 3-Methylbutanoyl-CoA + Enzyme N6-(dihydrolipoyl)lysine <=> CoA + [Dihydrolipoyllysine-residue (2-methylpropanoyl)transferase] S-(3-methylbutanoyl)dihydrolipoyllysine (R04097, EC 2.3.1.168). Catalysed by 2-oxoisovalerate dehydrogenase E2 component (dihydrolipoyl transacylase): Dbct.
* 2-Oxoglutarate + Thiamin diphosphate => 3-Carboxy-1-hydroxypropyl-ThPP. 2-Oxoglutarate + Thiamin diphosphate <=> 3-Carboxy-1-hydroxypropyl-ThPP + CO2 (R00621, EC 1.2.4.2). Catalysed by 2-oxoglutarate dehydrogenase E1 component: Nc73EF (119831015), 119834888.
* 3-Carboxy-1-hydroxypropyl-ThPP + Enzyme N6-(lipoyl)lysine <=> [Dihydrolipoyllysine-residue succinyltransferase] S-succinyldihydrolipoyllysine + Thiamin diphosphate (R03316, EC 1.2.4.2). Catalysed by 2-oxoglutarate dehydrogenase E1 component: Nc73EF, 119834888.
* Links Thiamin diphosphate + 3-Methyl-2-oxobutanoic acid and 2-Methyl-1-hydroxypropyl-ThPP. 3-Methyl-2-oxobutanoic acid + Thiamin diphosphate <=> 2-Methyl-1-hydroxypropyl-ThPP + CO2 (R07599, EC 1.2.4.4). Catalysed by 2-oxoisovalerate dehydrogenase E1 component subunit alpha: BckdhA (119833838); 2-oxoisovalerate dehydrogenase E1 component subunit beta: BckdhB (119838397).
* Links 2-Methyl-1-hydroxypropyl-ThPP + Enzyme N6-(lipoyl)lysine and Thiamin diphosphate + [Dihydrolipoyllysine-residue (2-methylpropanoyl)transferase] S-(2-methylpropanoyl)dihydrolipoyllysine. 2-Methyl-1-hydroxypropyl-ThPP + Enzyme N6-(lipoyl)lysine <=> [Dihydrolipoyllysine-residue (2-methylpropanoyl)transferase] S-(2-methylpropanoyl)dihydrolipoyllysine + Thiamin diphosphate (R07600, EC 1.2.4.4). Catalysed by 2-oxoisovalerate dehydrogenase E1 component subunit alpha: BckdhA; 2-oxoisovalerate dehydrogenase E1 component subunit beta: BckdhB.
* Links Thiamin diphosphate + 4-Methyl-2-oxopentanoate and 3-Methyl-1-hydroxybutyl-ThPP. 4-Methyl-2-oxopentanoate + Thiamin diphosphate <=> 3-Methyl-1-hydroxybutyl-ThPP + CO2 (R07601, EC 1.2.4.4). Catalysed by 2-oxoisovalerate dehydrogenase E1 component subunit alpha: BckdhA; 2-oxoisovalerate dehydrogenase E1 component subunit beta: BckdhB.
* Links 3-Methyl-1-hydroxybutyl-ThPP + Enzyme N6-(lipoyl)lysine and Thiamin diphosphate + [Dihydrolipoyllysine-residue (2-methylpropanoyl)transferase] S-(3-methylbutanoyl)dihydrolipoyllysine. 3-Methyl-1-hydroxybutyl-ThPP + Enzyme N6-(lipoyl)lysine <=> [Dihydrolipoyllysine-residue (2-methylpropanoyl)transferase] S-(3-methylbutanoyl)dihydrolipoyllysine + Thiamin diphosphate (R07602, EC 1.2.4.4). Catalysed by 2-oxoisovalerate dehydrogenase E1 component subunit alpha: BckdhA; 2-oxoisovalerate dehydrogenase E1 component subunit beta: BckdhB.
* Links Thiamin diphosphate + (S)-3-Methyl-2-oxopentanoic acid and 2-Methyl-1-hydroxybutyl-ThPP. (S)-3-Methyl-2-oxopentanoic acid + Thiamin diphosphate <=> 2-Methyl-1-hydroxybutyl-ThPP + CO2 (R07603, EC 1.2.4.4). Catalysed by 2-oxoisovalerate dehydrogenase E1 component subunit alpha: BckdhA; 2-oxoisovalerate dehydrogenase E1 component subunit beta: BckdhB.
* Links 2-Methyl-1-hydroxybutyl-ThPP + Enzyme N6-(lipoyl)lysine and Thiamin diphosphate + [Dihydrolipoyllysine-residue (2-methylpropanoyl)transferase] S-(2-methylbutanoyl)dihydrolipoyllysine. 2-Methyl-1-hydroxybutyl-ThPP + Enzyme N6-(lipoyl)lysine <=> [Dihydrolipoyllysine-residue (2-methylpropanoyl)transferase] S-(2-methylbutanoyl)dihydrolipoyllysine + Thiamin diphosphate (R07604, EC 1.2.4.4). Catalysed by 2-oxoisovalerate dehydrogenase E1 component subunit alpha: BckdhA; 2-oxoisovalerate dehydrogenase E1 component subunit beta: BckdhB.
* Thiamin diphosphate + 2-Oxoadipate => 4-Carboxy-1-hydroxybutyryl-ThPP. 2-Oxoadipate + Thiamin diphosphate <=> 4-Carboxy-1-hydroxybutyryl-ThPP + CO2 (R13166, EC 1.2.4.-). Catalysed by 2-oxoadipate dehydrogenase E1 component: 119836037.
* 4-Carboxy-1-hydroxybutyryl-ThPP + Enzyme N6-(lipoyl)lysine <=> [Dihydrolipoyllysine-residue succinyltransferase] S-glutaryldihydrolipoyllysine + Thiamin diphosphate (R13167, EC 1.2.4.-). Catalysed by 2-oxoadipate dehydrogenase E1 component: 119836037.
* [Dihydrolipoyllysine-residue succinyltransferase] S-glutaryldihydrolipoyllysine => Enzyme N6-(dihydrolipoyl)lysine + Glutaryl-CoA. Glutaryl-CoA + Enzyme N6-(dihydrolipoyl)lysine <=> CoA + [Dihydrolipoyllysine-residue succinyltransferase] S-glutaryldihydrolipoyllysine (R02571, EC 2.3.1.61). Catalysed by 2-oxoglutarate dehydrogenase E2 component (dihydrolipoamide succinyltransferase): 119828700, 119839292.
* [Dihydrolipoyllysine-residue succinyltransferase] S-succinyldihydrolipoyllysine => Succinyl-CoA + Enzyme N6-(dihydrolipoyl)lysine. Succinyl-CoA + Enzyme N6-(dihydrolipoyl)lysine <=> CoA + [Dihydrolipoyllysine-residue succinyltransferase] S-succinyldihydrolipoyllysine (R02570, EC 2.3.1.61). Catalysed by 2-oxoglutarate dehydrogenase E2 component (dihydrolipoamide succinyltransferase): 119828700, 119839292.
* Lipoyl-AMP => Enzyme N6-(lipoyl)lysine. Lipoyl-AMP + Lipoyl-carrier protein E2 <=> Enzyme N6-(lipoyl)lysine + AMP (R12450). Catalysed by lipoyltransferase 1: Lipt1.

The pathway described above: Lipoic acid metabolism - Zerene cesonia (dogface butterfly)
KEGG pathway zce00785
Class: Metabolism > Metabolism of cofactors and vitamins

Modules complete in this genome
* Lipoic acid biosynthesis, eukaryotes, octanoyl-ACP => dihydrolipoyl-H (M00882)
* Lipoic acid biosynthesis, animals and bacteria, octanoyl-ACP => dihydrolipoyl-H => dihydrolipoyl-E2 (M00883)
